L-threonine biosynthesis in Sinomonas humi

Class: Amino-acid biosynthesis. Proteins placed by automatic annotation (unreviewed entries).

Sub-pathway: L-threonine from L-aspartate
Step 1 of 5: aspartate kinase (EC 2.7.2.4). Genes: LK10_08815 (A0A0B2ANV1)
  L-aspartate + ATP = 4-phospho-L-aspartate + ADP [RHEA:23776]
Step 2 of 5: aspartate-semialdehyde dehydrogenase (EC 1.2.1.11). Genes: LK10_14505 (A0A0B2AIV5)
  L-aspartate 4-semialdehyde + phosphate + NADP(+) = 4-phospho-L-aspartate + NADPH + H(+) [RHEA:24284]
Step 3 of 5: homoserine dehydrogenase (EC 1.1.1.3). Genes: LK10_16195 (A0A0B2ACY4), LK10_02905 (A0A0B2ANW8)
  L-homoserine + NAD(+) = L-aspartate 4-semialdehyde + NADH + H(+) [RHEA:15757]
  L-homoserine + NADP(+) = L-aspartate 4-semialdehyde + NADPH + H(+) [RHEA:15761]
Step 4 of 5: homoserine kinase (EC 2.7.1.39). Genes: thrB (LK10_02895, A0A0B2ANH4)
  L-homoserine + ATP = O-phospho-L-homoserine + ADP + H(+) [RHEA:13985]
Step 5 of 5: threonine synthase (EC 4.2.3.1). Genes: LK10_02900 (A0A0B2ASM8)
  O-phospho-L-homoserine + H2O = L-threonine + phosphate [RHEA:10840]
